EMBL GEMs Chlorobium luteolum DSM 273: Transport
Organism: Chlorobium luteolum DSM 273
44 reactions and 38 genes.
The model file names no subsystems; reactions are grouped by the subsystem or pathway that their identifiers have in BiGG, VMH, KEGG or MetaCyc, so a group may be only a fragment of its pathway.

- H+ [extracellular space] + 2-Phosphoglycolate [extracellular space] <=> 2-Phosphoglycolate [cytosol] + H+ [cytosol]. 2 Phosphoglycolate transport inout via proton symport, no gene assigned.
- 5-Methylthio-D-ribose [extracellular space] + H+ [extracellular space] <=> 5-Methylthio-D-ribose [cytosol] + H+ [cytosol]. 5 Methylthio D ribose transport inout via proton symport, no gene assigned.
- N-Acetyl-D-mannosamine [extracellular space] + H+ [extracellular space] => N-Acetyl-D-mannosamine [cytosol] + H+ [cytosol]. N acetyl D mannosamine proton symport, no gene assigned.
- ATP [cytosol] + Calcium [cytosol] + H2O [cytosol] => ADP [cytosol] + H+ [cytosol] + Phosphate [cytosol] + Calcium [extracellular space]. Calcium efflux  via ABC system (EC 3.6.3, 3.6.3.8), encoded by WP_011357968.1.
- Cadmium [cytosol] + H+ [extracellular space] + Potassium [extracellular space] => H+ [cytosol] + Potassium [cytosol] + Cadmium [extracellular space]. Cadminum transport out via antiport, encoded by WP_011357231.1.
- Citrate [extracellular space] + H+ [extracellular space] + Nickel [extracellular space] => Citrate [cytosol] + H+ [cytosol] + Nickel [cytosol]. Citrate transport in via Ni complex, no gene assigned.
- Co2+ [cytosol] <=> Co2+ [extracellular space]. Cobalt (Co+2) transport via diffusion (extracellular to cytoplasm), encoded by WP_011358250.1.
- H+ [extracellular space] + Chromate [cytosol] => H+ [cytosol] + Chromate [extracellular space]. Chromate transport out via proton antiport, no gene assigned.
- ATP [cytosol] + Cu2+ [cytosol] + H2O [cytosol] => ADP [cytosol] + H+ [cytosol] + Phosphate [cytosol] + Cu2+ [extracellular space]. Copper export via ATPase (EC 3.6.3.4), encoded by WP_011357964.1.
- Dodecanoate (n-C12:0) [periplasm] + H+ [periplasm] => Dodecanoate (n-C12:0) [cytosol] + H+ [cytosol]. Dodecanoate transport via proton symport, no gene assigned.
- Dihydroxyacetone [extracellular space] <=> Dihydroxyacetone [cytosol]. Dihydroxyacetone transport via facilitated diffusion, no gene assigned.
- ATP [cytosol] + H2O [cytosol] + Cys-Gly [extracellular space] => ADP [cytosol] + Cys-Gly [cytosol] + H+ [cytosol] + Phosphate [cytosol]. Dipeptide transport via ABC system  cgly, encoded by WP_011357389.1 and WP_011358074.1 and WP_011358346.1 and WP_041463887.1.
- H+ [extracellular space] + D-Serine [extracellular space] <=> H+ [cytosol] + D-Serine [cytosol]. D-serine transport via proton symport, no gene assigned.
- ATP [cytosol] + H2O [cytosol] + Fe2+ [extracellular space] => ADP [cytosol] + Fe2+ [cytosol] + H+ [cytosol] + Phosphate [cytosol]. Iron (II) transport via ABC system, encoded by WP_011358786.1 or (WP_011357432.1 and WP_011357433.1).
- ATP [cytosol] + H2O [cytosol] + Fe3+ [extracellular space] => ADP [cytosol] + Fe3+ [cytosol] + H+ [cytosol] + Phosphate [cytosol]. Iron (III) transport via ABC system (EC 3.6.3.30), encoded by WP_011357432.1 and WP_011357433.1.
- Phosphoenolpyruvate [cytosol] + D-Fructose [extracellular space] => D-Fructose 1-phosphate [cytosol] + Pyruvate [cytosol]. D-fructose transport via PEP:Pyr PTS, encoded by WP_011358513.1 or (WP_011356933.1 and WP_011358513.1 and WP_011358626.1).
- Phosphoenolpyruvate [cytosol] + Galactitol [extracellular space] => Galactitol 1-phosphate [cytosol] + Pyruvate [cytosol]. Galactitol transport via PEP:Pyr PTS, no gene assigned.
- ATP [cytosol] + H2O [cytosol] + L-Glutamate [extracellular space] => ADP [cytosol] + L-Glutamate [cytosol] + H+ [cytosol] + Phosphate [cytosol]. L-glutamate transport via ABC system (EC 3.6.3.21), encoded by WP_011357599.1 and WP_011357600.1.
- H+ [extracellular space] + 4-Hydroxyphenylacetate [extracellular space] <=> H+ [cytosol] + 4-Hydroxyphenylacetate [cytosol]. Ydroxyphenylacetate transport in via proton symporter, no gene assigned.
- Indole 3 acetaldehyde [cytosol] <=> Indole 3 acetaldehyde [extracellular space]. Indoleacetaldehyde transport  extracellular, no gene assigned.
- H+ [extracellular space] + Myo-Inositol [extracellular space] <=> H+ [cytosol] + Myo-Inositol [cytosol]. Inositol transport in via proton symport, no gene assigned.
- Potassium [extracellular space] => Potassium [cytosol]. Potassium transport via uniport (facilitated diffusion), encoded by WP_011358703.1.
- Phosphoenolpyruvate [cytosol] + D-Mannose [extracellular space] => D-Mannose 6-phosphate [cytosol] + Pyruvate [cytosol]. D-mannose transport via PEP:Pyr PTS, no gene assigned.
- Magnesium [extracellular space] => Magnesium [cytosol]. Magnesium transport in/out via permease (no H+), encoded by WP_011357083.1 or WP_011358250.1.
- ATP [cytosol] + H2O [cytosol] + Molybdate [extracellular space] => ADP [cytosol] + H+ [cytosol] + Molybdate [cytosol] + Phosphate [cytosol]. Molybdate transport via ABC system (EC 3.6.3.29), encoded by (WP_011357256.1 and WP_011358270.1 and WP_011358271.1 and WP_011358272.1) or (WP_011358270.1 and WP_011358271.1 and WP_011358272.1 and WP_011358438.1).
- H+ [periplasm] + Ammonium [periplasm] => H+ [cytosol] + Ammonium [cytosol]. Ammonia ireversible transport (periplasm), encoded by WP_011357897.1.
- H+ [periplasm] + Undecaprenyl diphosphate galactose-rhamnose-mannose-abequose-acetyl [cytosol] => H+ [cytosol] + Undecaprenyl diphosphate galactose-rhamnose-mannose-abequose-acetyl [periplasm]. O-antigen unit (O5) translocase, no gene assigned.
- Undecaprenyl diphosphate galactose-rhamnose-mannose-abequose-acetyl [periplasm] => Undecaprenyl diphosphate galactose-rhamnose-mannose-abequose-acetyl [extracellular space]. O-antigen unit (O5) translocase, no gene assigned.
- H+ [periplasm] + Octadecanoate (n-C18:0) [periplasm] => H+ [cytosol] + Octadecanoate (n-C18:0) [cytosol]. Octadecanoate transport via proton symport, no gene assigned.
- H+ [periplasm] + Octadecenoate (n-C18:1) [periplasm] => H+ [cytosol] + Octadecenoate (n-C18:1) [cytosol]. Octadecenoate transport via proton symport, no gene assigned.
- H+ [extracellular space] + Phenylacetic acid [extracellular space] <=> H+ [cytosol] + Phenylacetic acid [cytosol]. PACt2r, no gene assigned.
- ATP [cytosol] + H2O [cytosol] + Phosphate [extracellular space] => ADP [cytosol] + H+ [cytosol] + 2 Phosphate [cytosol]. Phosphate transport via ABC system (EC 3.6.3.27), encoded by WP_011357976.1 or (WP_011357976.1 and WP_011357977.1 and WP_011357978.1 and WP_011357979.1).
- 3 Sodium [extracellular space] + Phosphate [extracellular space] => 3 Sodium [cytosol] + Phosphate [cytosol]. Phosphate transport in/out via three Na+ symporter, encoded by WP_011357880.1.
- H+ [extracellular space] + O-Phospho-L-serine [extracellular space] <=> H+ [cytosol] + O-Phospho-L-serine [cytosol]. O Phospho L serine transport in via proton symport, no gene assigned.
- H+ [extracellular space] + Raffinose [extracellular space] => H+ [cytosol] + Raffinose [cytosol]. Raffinose transport in via proton symport, no gene assigned.
- 3 H+ [cytosol] + Nicotinamide adenine dinucleotide [cytosol] + Ferredoxin (reduced form 4:2) [cytosol] => Nicotinamide adenine dinucleotide - reduced [cytosol] + 2 H+ [extracellular space] + Ferredoxin (oxidized form 4:2) [cytosol]. Ferredoxin:NAD oxidoreductase ( 2 protons traslocation), encoded by WP_011357888.1 and WP_011357889.1 and WP_011357890.1 and WP_011357891.1 and WP_011357892.1 and WP_011357893.1.
- H+ [extracellular space] + Sulfate [extracellular space] => H+ [cytosol] + Sulfate [cytosol]. Sulfate transport in via proton symport, encoded by WP_011357420.1 or WP_011357681.1.
- ATP [cytosol] + H2O [cytosol] + Spermidine [extracellular space] => ADP [cytosol] + H+ [cytosol] + Phosphate [cytosol] + Spermidine [cytosol]. Spermidine transport via ABC system (EC 3.6.3.31), no gene assigned.
- Sulfur [extracellular space] <=> Sulfur [cytosol]. Sulfur diffusion, spontaneous (no gene).
- ATP [cytosol] + H2O [cytosol] + Sulfate [extracellular space] => ADP [cytosol] + H+ [cytosol] + Phosphate [cytosol] + Sulfate [cytosol]. Sulfate transport via ABC system (EC 3.6.3.25), encoded by (WP_011357256.1 and WP_011358270.1 and WP_011358271.1 and WP_011358272.1) or (WP_011358270.1 and WP_011358271.1 and WP_011358272.1 and WP_011358438.1).
- Phosphoenolpyruvate [cytosol] + Trehalose [extracellular space] => Pyruvate [cytosol] + Alpha,alpha'-Trehalose 6-phosphate [cytosol]. Trehalose transport via PEP:Pyr PTS (EC 2.7.1.69), no gene assigned.
- ATP [cytosol] + H2O [cytosol] + Thiosulfate [extracellular space] => ADP [cytosol] + H+ [cytosol] + Phosphate [cytosol] + Thiosulfate [cytosol]. Thiosulfate transport via ABC system (EC 3.6.3.25), encoded by (WP_011357256.1 and WP_011358270.1 and WP_011358271.1 and WP_011358272.1) or (WP_011358270.1 and WP_011358271.1 and WP_011358272.1 and WP_011358438.1).
- H+ [extracellular space] + Xanthine [extracellular space] => H+ [cytosol] + Xanthine [cytosol]. Xanthine transport in via proton symport, encoded by WP_011357603.1.
- Zinc [cytosol] + H+ [extracellular space] + Potassium [extracellular space] => H+ [cytosol] + Potassium [cytosol] + Zinc [extracellular space]. Zinc transport out via antiport, encoded by WP_011357231.1.